A KEGG organism pathway
Organism: Aquicella siphonis (Prokaryotes > Bacteria > other Gammaproteobacteria > Aquicella)
Genes are placed on KEGG's reference pathway by orthology. The organism may not use every step.

Reactions:
- N-Acetyl-L-citrulline => L-Citrulline. N-Acetyl-L-citrulline + H2O <=> Acetate + L-Citrulline (R09107, EC 3.5.1.16). Catalysed by acetylornithine deacetylase: argE (AQUSIP_18530).
- Ammonia => L-Glutamine. ATP + L-Glutamate + Ammonia <=> ADP + Orthophosphate + L-Glutamine (R00253, EC 6.3.1.2). Catalysed by glutamine synthetase: glnA (AQUSIP_19000).
- L-Glutamine => Carbamoyl phosphate. 2 ATP + L-Glutamine + HCO3- + H2O <=> 2 ADP + Orthophosphate + L-Glutamate + Carbamoyl phosphate (R00575, EC 6.3.5.5). Catalysed by carbamoyl-phosphate synthase large subunit: carB (AQUSIP_00360); carbamoyl-phosphate synthase small subunit: carA (AQUSIP_00350).
- N-Acetylornithine => L-Ornithine. N-Acetylornithine + H2O <=> Acetate + L-Ornithine (R00669, EC 3.5.1.16). Catalysed by acetylornithine deacetylase: argE.
- L-Arginine => L-Ornithine + Urea. L-Arginine + H2O <=> L-Ornithine + Urea (R00551, EC 3.5.3.1). Catalysed by arginase: rocF (AQUSIP_13420).
- L-Glutamate <=> Ammonia. L-Glutamate + NAD+ + H2O <=> 2-Oxoglutarate + Ammonia + NADH + H+ (R00243, EC 1.4.1.2). Catalysed by glutamate dehydrogenase: gdhB_2 (AQUSIP_22010), gdhB_1 (AQUSIP_11630).
- L-Glutamine => Ammonia. L-Glutamine + H2O <=> L-Glutamate + Ammonia (R00256, EC 3.5.1.2, 6.3.5.5). Catalysed by glutaminase: glsA1 (AQUSIP_24980); carbamoyl-phosphate synthase large subunit: carB; carbamoyl-phosphate synthase small subunit: carA; phosphoribosylformylglycinamidine synthase subunit PurQ / glutaminase: purQ (AQUSIP_18730).
- 2-Oxoglutarate => L-Glutamate. L-Aspartate + 2-Oxoglutarate <=> Oxaloacetate + L-Glutamate (R00355, EC 2.6.1.1). Catalysed by aspartate aminotransferase: AQUSIP_13820.

Name of this pathway: Arginine biosynthesis - Aquicella siphonis
KEGG pathway asip00220
Class: Metabolism > Amino acid metabolism
